L-serine biosynthesis in Tauraco erythrolophus

Class: Amino-acid biosynthesis. Proteins placed by automatic annotation (unreviewed entries).

Sub-pathway: L-serine from 3-phospho-D-glycerate
Step 2 of 3: phosphoserine transaminase (EC 2.6.1.52). Genes: N340_04840 (A0A093EYM1)
  O-phospho-L-serine + 2-oxoglutarate = 3-phosphooxypyruvate + L-glutamate [RHEA:14329]
